Pathway: Glutathione metabolism - Neisseria canis
KEGG pathway nci00480
Organism: Neisseria canis (Prokaryotes > Bacteria > Betaproteobacteria > Neisseria)
Genes are placed on KEGG's reference pathway by orthology. The organism may not use every step.
Class: Metabolism > Metabolism of other amino acids

Glutathione biosynthesis, glutamate => glutathione (module M00118, complete in this genome):
(1) L-Glutamate => gamma-L-Glutamyl-L-cysteine. ATP + L-Glutamate + L-Cysteine <=> ADP + Orthophosphate + gamma-L-Glutamyl-L-cysteine (R00894, EC 6.3.2.2). Catalysed by glutamate---cysteine ligase: NCTC10296_01717.
(2) gamma-L-Glutamyl-L-cysteine => Glutathione. ATP + gamma-L-Glutamyl-L-cysteine + Glycine <=> ADP + Orthophosphate + Glutathione (R00497, EC 6.3.2.3). Catalysed by glutathione synthase: gshB (NCTC10296_01514).

Further reactions:
* Glutathione => Glutathione disulfide. Hydrogen peroxide + 2 Glutathione <=> Glutathione disulfide + 2 H2O (R00274, EC 1.11.1.9). Catalysed by glutathione peroxidase: gpxA (NCTC10296_01346).
* Glutathione => Cys-Gly + L-Glutamate. Glutathione + H2O <=> Cys-Gly + L-Glutamate (R00494, EC 3.4.19.13). Catalysed by gamma-glutamyltranspeptidase / glutathione hydrolase: ggt (NCTC10296_00659).
* Cys-Gly => Glycine + L-Cysteine. Cys-Gly + H2O <=> L-Cysteine + Glycine (R00899, EC 3.4.11.1, 3.4.11.2). Catalysed by leucyl aminopeptidase: pepA (NCTC10296_01506); aminopeptidase N: pepN (NCTC10296_02157).
* Glutathione + L-Amino acid => (5-L-Glutamyl)-L-amino acid + Cys-Gly. Glutathione + L-Amino acid <=> Cys-Gly + (5-L-Glutamyl)-L-amino acid (R01262, EC 2.3.2.2). Catalysed by gamma-glutamyltranspeptidase / glutathione hydrolase: ggt.
* RX + Glutathione => R-S-Glutathione. RX + Glutathione <=> Halide + R-S-Glutathione (R03522, EC 2.5.1.18). Catalysed by glutathione S-transferase: NCTC10296_00376, NCTC10296_00621, gst_1 (NCTC10296_01118), gst_2 (NCTC10296_01304), NCTC10296_01347, gst_3 (NCTC10296_02298).
* R-S-Glutathione => R-S-Cysteinylglycine + L-Glutamate. R-S-Glutathione + H2O <=> R-S-Cysteinylglycine + L-Glutamate (R03916, EC 2.3.2.2). Catalysed by gamma-glutamyltranspeptidase / glutathione hydrolase: ggt.
* R-S-Cysteinylglycine => S-Substituted L-cysteine + Glycine. R-S-Cysteinylglycine + H2O <=> S-Substituted L-cysteine + Glycine (R04951, EC 3.4.11.1, 3.4.11.2). Catalysed by leucyl aminopeptidase: pepA; aminopeptidase N: pepN.
* Glutathione => Glutathione disulfide. 2 Glutathione + ROOH <=> Glutathione disulfide + H2O + ROH (R12578, EC 1.11.1.27). Catalysed by glutathione-dependent peroxiredoxin: NCTC10296_00321.
* NADP+ => NADPH. Isocitrate + NADP+ <=> 2-Oxoglutarate + CO2 + NADPH + H+ (R00267, EC 1.1.1.42). Catalysed by isocitrate dehydrogenase: icd (NCTC10296_01651).
* NADP+ => NADPH. 6-Phospho-D-gluconate + NADP+ <=> D-Ribulose 5-phosphate + CO2 + NADPH + H+ (R01528, EC 1.1.1.44). Catalysed by 6-phosphogluconate dehydrogenase: yqjI (NCTC10296_00533).
* NADP+ => NADPH. beta-D-Glucose 6-phosphate + NADP+ <=> D-Glucono-1,5-lactone 6-phosphate + NADPH + H+ (R02736, EC 1.1.1.363, 1.1.1.49). Catalysed by glucose-6-phosphate 1-dehydrogenase: zwf (NCTC10296_00316).
* Putrescine => Spermidine. S-Adenosylmethioninamine + Putrescine <=> 5'-Methylthioadenosine + Spermidine (R01920, EC 2.5.1.16). Catalysed by spermidine synthase: speE_1 (NCTC10296_00444), speE_2 (NCTC10296_01266).
* Cadaverine => Aminopropylcadaverine. S-Adenosylmethioninamine + Cadaverine <=> 5'-Methylthioadenosine + Aminopropylcadaverine (R08359, EC 2.5.1.16). Catalysed by spermidine synthase: speE_1, speE_2.

Modules complete in this genome:
* Glutathione biosynthesis, glutamate => glutathione (M00118)
